Oxidative phosphorylation in Paucimonas lemoignei

Class: Energy metabolism. Proteins placed by automatic annotation (unreviewed entries).

Member: cytochrome-c oxidase (EC 7.1.1.9). Genes: EDC30_105258 (A0A4R3HXV2), EDC30_101379 (A0A4R3I310), EDC30_101326 (A0A4V6NY16)
  4 Fe(II)-[cytochrome c] + O2 + 8 H(+)(in) = 4 Fe(III)-[cytochrome c] + 2 H2O + 4 H(+)(out) [RHEA:11436]
Other members. Genes: EDC30_101376 (A0A4V2UJB6)
